7-cyano-7-deazaguanine biosynthesis in Actinomadura mexicana

Class: Purine metabolism. Proteins placed by automatic annotation (unreviewed entries).

Member: 6-carboxytetrahydropterin synthase (EC 4.1.2.50). Genes: SAMN06265355_102447 (A0A238VVV1), SAMN06265355_108183 (A0A239A5P7)
  7,8-dihydroneopterin 3'-triphosphate + H2O = 6-carboxy-5,6,7,8-tetrahydropterin + triphosphate + acetaldehyde + 2 H(+) [RHEA:27966]
Member: 7-cyano-7-deazaguanine synthase (EC 6.3.4.20). Genes: queC (SAMN06265355_102449, A0A238VVX1)
  7-carboxy-7-carbaguanine + NH4(+) + 2 ATP = 7-cyano-7-carbaguanine + 2 AMP + 2 diphosphate + 2 H(+) [RHEA:27982]
